Lacticaseibacillus paracasei NJ
===============================

Carbohydrate-active enzymes of this genome, by CAZy family (locus or protein name [GenBank protein]).
Taxonomy ID: 1597
Lineage: cellular organisms; Bacteria; Bacillati; Bacillota; Bacilli; Lactobacillales; Lactobacillaceae; Lacticaseibacillus
Glycoside Hydrolases (GH) in 43 proteins; GlycosylTransferases (GT) in 30 proteins; Polysaccharide Lyases (PL) in 1 proteins; Carbohydrate Esterases (CE) in 3 proteins; Carbohydrate-Binding Modules (CBM) in 6 proteins

GH1 (7): FO269_13080 [QDR75947.1]; FO269_00725 [QDR73857.1]; FO269_03075 (LacG) [QDR74241.1]; FO269_04855 [QDR74532.1]; FO269_11200 [QDR75620.1]; FO269_05860 [QDR74706.1]; FO269_04455 [QDR74461.1]
GH3 (1): FO269_02885 [QDR74206.1]
GH4 (1): FO269_04585 [QDR74485.1]
GH13 (8): FO269_08870 [QDR75229.1]; FO269_01455 [QDR73981.1]; FO269_08300 [QDR76537.1]; FO269_12030 [QDR75771.1]; FO269_08845 [QDR76541.1]; FO269_04535 [QDR74475.1]; FO269_03300 (TreC) [QDR74282.1]; FO269_11625 [QDR75695.1]
GH15 (1): FO269_08920 [QDR75237.1]
GH20 (1): FO269_07450 [QDR74992.1]
GH23 (1): FO269_09090 [QDR75261.1]
GH25 (2): FO269_12205 [QDR75798.1]; FO269_00880 [QDR73881.1]
GH25+CBM50 (1): FO269_08225 [QDR75125.1]
GH29 (3): FO269_04425 [QDR74455.1]; FO269_05020 [QDR74560.1]; FO269_12875 [QDR75911.1]
GH31 (1): FO269_08290 [QDR75135.1]
GH32 (2): FO269_08155 [QDR75113.1]; FO269_11615 [QDR75693.1]
GH35 (1): FO269_07475 [QDR74997.1]
GH36 (2): FO269_01165 [QDR73929.1]; FO269_11730 [QDR75715.1]
GH38 (2): FO269_04470 [QDR74464.1]; FO269_03730 [QDR74348.1]
GH65 (2): FO269_08855 [QDR75226.1]; FO269_01445 [QDR73979.1]
GH73 (1): FO269_00655 [QDR73845.1]
GH125 (1): FO269_04465 [QDR74463.1]
GH170 (2): FO269_05435 [QDR74634.1]; FO269_11755 [QDR75720.1]
GT2 (10): FO269_12185 [QDR75794.1]; FO269_12165 [QDR75790.1]; FO269_11900 [QDR75747.1]; FO269_11880 [QDR75743.1]; FO269_07275 [QDR74962.1]; FO269_00695 [QDR73851.1]; FO269_04565 [QDR74481.1]; FO269_03090 [QDR74244.1]; FO269_00785 [QDR73865.1]; FO269_02845 [QDR74198.1]
GT4 (10): FO269_14320 [QDR76175.1]; FO269_02080 [QDR74090.1]; FO269_00575 [QDR73829.1]; FO269_14310 [QDR76173.1]; FO269_02075 [QDR74089.1]; FO269_01915 [QDR74067.1]; FO269_05645 [QDR74672.1]; FO269_12195 [QDR75796.1]; FO269_01910 [QDR74066.1]; FO269_11885 [QDR75744.1]
GT5 (1): FO269_12020 (GlgA) [QDR75769.1]
GT8 (2): FO269_01175 [QDR73931.1]; FO269_01180 [QDR73932.1]
GT28 (1): FO269_15700 (MurG) [QDR76427.1]
GT35 (1): FO269_12025 [QDR75770.1]
GT51 (3): FO269_14635 [QDR76231.1]; FO269_13365 [QDR75997.1]; FO269_02325 [QDR74109.1]
GT119 (2): FO269_15480 [QDR76387.1]; FO269_00370 [QDR73792.1]
PL8 (1): FO269_04595 [QDR74487.1]
CE4 (1): FO269_12235 [QDR75800.1]
CE9 (2): FO269_12930 (NagA) [QDR75921.1]; FO269_07470 (NagA) [QDR74996.1]
CBM34+GH13 (2): FO269_08850 [QDR75225.1]; FO269_01450 [QDR73980.1]
CBM48+GH13 (1): FO269_12005 (GlgB) [QDR75766.1]
CBM50 (2): FO269_12465 [QDR75842.1]; FO269_15180 [QDR76332.1]